EMBL GEMs Puniceibacterium sediminis DSM 29052: genome-scale metabolic model of Puniceibacterium sediminis DSM 29052
Built automatically with CarveMe from the RefSeq genome (Machado et al. 2018, PMID 30192979).

The model has 1633 reactions, 1175 metabolites and 899 genes. Metabolites by compartment: cytosol 857, periplasm 176, extracellular space 142.
The model file names no subsystems; reactions are grouped by the subsystem or pathway that their identifiers have in BiGG, VMH, KEGG or MetaCyc, so a group may be only a fragment of its pathway.

Subsystems (reactions, genes):
- Exchange and demand reactions: 141, 0
- Cofactor and Prosthetic Group Biosynthesis: 117, 105
- Glycerophospholipid metabolism: 112, 17
- Cell Envelope Biosynthesis: 109, 46
- Alternate Carbon Metabolism: 106, 90
- Transport, Inner Membrane: 105, 110
- Nucleotide Salvage Pathway: 84, 54
- Transport, Outer Membrane Porin: 68, 3
- Membrane Lipid Metabolism: 59, 38
- Transport: 52, 72
- Arginine and proline metabolism: 36, 35
- Inorganic Ion Transport and Metabolism: 35, 28
- Murein Recycling: 27, 17
- PHAs Metabolism: 24, 2
- Glycolysis / Gluconeogenesis: 24, 32
- Transport, extracellular: 22, 14
- Tyrosine, Tryptophan, and Phenylalanine Metabolism: 21, 28
- Valine, leucine, and isoleucine metabolism: 20, 28
- Purine and Pyrimidine Biosynthesis: 20, 21
- Reactions with no subsystem: 18, 14
- Histidine metabolism: 17, 18
- Lysine metabolism: 16, 9
- Transport, Outer Membrane: 16, 5
- Oxidative Phosphorylation: 16, 20
- Methionine Metabolism: 15, 17
- Folate Metabolism: 15, 17
- Threonine and Lysine Metabolism: 14, 15
- Amino acids and related molecules: 12, 10
- Pentose phosphate pathway: 12, 11
- Lipopolysaccharide Biosynthesis / Recycling: 11, 10
- Murein Biosynthesis: 11, 10
- Citric Acid Cycle: 10, 12
- Cysteine Metabolism: 10, 18
- Carbohydrates and related molecules: 10, 6
- Membrane Metabolism: 10, 3
- Aromatic Compounds Degradation, B Ketoadipate pathway: 9, 8
- Glycine and Serine Metabolism: 9, 11
- Pyruvate metabolism: 8, 12
- Nitrogen metabolism: 8, 8
- 4 hydroxyphenylacetate catabolism: 6, 5
- Nucleotides and nucleic acids: 6, 5
- Aromatic Compound degradation: 6, 6
- Lipids: 6, 4
- Alanine and Aspartate Metabolism: 6, 11
- Anaplerotic Reactions: 6, 8
- Butanoate metabolism: 5, 3
- Methylglyoxal Metabolism: 5, 6
- NAD Metabolism: 5, 4
- Tyrosine metabolism: 4, 2
- Vitamins and Cofactor Biosynthesis: 4, 4
- Sulfur metabolism: 4, 3
- Valine, leucine and isoleucine degradation: 4, 3
- Fatty acid synthesis: 4, 2
- Central Metabolism: 4, 5
- Galactose metabolism: 4, 1
- Glutamate metabolism: 4, 6
- Glycine, serine, alanine, and threonine metabolism: 4, 4
- Fatty Acid Degradation: 3, 4
- Riboflavin metabolism: 3, 4
- Propanoate metabolism: 3, 3
- Lysine biosynthesis: 3, 2
- Nucleotides: 3, 2
- TCA cycle: 3, 5
- Glycerolipid metabolism: 3, 5
- Glycine, serine and threonine metabolism: 3, 3
- Other Amino Acid Metabolism: 3, 5
- Pyrimidine catabolism: 3, 3
- Polyprenyl Metabolism: 3, 2
- Fatty acid activation: 3, 3
- Fructose and mannose metabolism: 3, 1
- Phosphate and sulfur: 3, 1
- Putative Transporters: 3, 0
- Glyoxylate Metabolism: 3, 5
- Glyoxylate and dicarboxylate metabolism: 3, 6
- Aromatic Acid Breakdown: 2, 3
- Nucleotide Metabolism: 2, 2
- Amino Acid Metabolism: 2, 3
- 1 2 Propanediol Catabolism: 2, 2
- Redox Metabolism: 2, 3
- Alternate Carbon and Nitrogen source, Amines and Polyamines Metabolism: 2, 3
- Glycerolipid Synthesis: 2, 1
- Folate biosynthesis: 2, 1
- Biomass and maintenance functions: 2, 3
- Gluconeogenesis: 2, 3
- Phenylalanine metabolism: 2, 1
- Respiration: 2, 2
- Pentose and glucuronate interconversions: 2, 1
- Benzoate degradation: 1, 2
- Urea cycle and metabolism of amino groups: 1, 1
- Carbohydrate Metabolism: 1, 0
- Purine metabolism (De novo): 1, 2
- IMP Biosynthesis: 1, 2
- Stickland Reaction: 1, 1
- Other function: 1, 1
- Fatty Acid Metabolism: 1, 0
- Methane metabolism: 1, 3
- Wood Ljungadhl Pathway: 1, 1
- Membrane bioenergetics: 1, 0
- Glycolysis: 1, 0
- One carbon pool by folate: 1, 2
- Calvin cycle/Pentose phosphate pathway: 1, 1
- Purine metabolism: 1, 1
- Terpenoid backbone biosynthesis: 1, 1
- Fatty acid elongation: 1, 2
- Channel-type facilitator: 1, 5
- Anaplerotic Pathway: 1, 0
- Starch and sucrose metabolism: 1, 1
- Inositol phosphate metabolism: 1, 0
- Inositol Metabolism: 1, 1
- Energy Metabolism: 1, 1
- Other: 1, 0
- Glutathione metabolism: 1, 2
- Photorespiration/Glyoxylate Degredation: 1, 1
- Vitamin B6 metabolism: 1, 1
- Pyridoxine Metabolism: 1, 1
- Cofactor Metabolism: 1, 1
- Glycogen and sucrose metabolism: 1, 1
- Alanine, aspartate and glutamate metabolism: 1, 2
- Oxidoreduction of electron transfer metabolites: 1, 1
- SUCC transport: 1, 1
- Sulfur Cysteine and methionine metabolism: 1, 0
- Cofactor and Prosthetic Group Metabolism: 1, 4
- Pyrimidine metabolism: 1, 1
- Thiamine metabolism: 1, 1
- Tryptophan metabolism: 1, 4
- UREA CYCLE: 1, 3
- Transport, ABC system: 1, 5

Biomass reaction Biomass reaction: 0.000215957 10-Formyltetrahydrofolate + 0.497466 L-Alanine + 0.000215957 S-Adenosyl-L-methionine + 0.286451 L-Arginine + 0.233442 L-Asparagine + 0.233442 L-Aspartate + 52.4155 ATP + 0.00504062 Calcium + 0.00504062 Chloride + 0.000557809 Coenzyme A + 9.68419e-05 Co2+ + 0.129292 CTP + 0.000686609 Cu2+ + 0.0886878 L-Cysteine + 0.0253397 DATP + 0.0261638 DCTP + 0.0261638 DGTP + 0.0253397 DTTP + 0.000215957 Flavin adenine dinucleotide oxidized + 0.00650293 Fe2+ + 0.00756142 Fe3+ + 0.254849 L-Glutamine + 0.254849 L-Glutamate + 0.59329 Glycine + 0.208303 GTP + 47.0666 H2O + 0.0917461 L-Histidine + 0.281354 L-Isoleucine + 0.189029 Potassium + 0.436303 L-Leucine + 0.332324 L-Lysine + 0.148832 L-Methionine + 0.00840103 Magnesium + 0.000215957 5,10-Methylenetetrahydrofolate + 0.000669178 Mn2+ + 9.68419e-05 Menaquinol 8 + 0.00177318 Nicotinamide adenine dinucleotide + 0.000432883 Nicotinamide adenine dinucleotide phosphate + 0.179414 L-Phenylalanine + 0.214074 L-Proline + 0.000215957 Pyridoxal 5'-phosphate + 0.000215957 Riboflavin + 0.208977 L-Serine + 0.004201 Sulfate + 0.000215957 5,6,7,8-Tetrahydrofolate + 0.000215957 Thiamine diphosphate + 0.245675 L-Threonine + 0.0550478 L-Tryptophan + 0.133541 L-Tyrosine + 0.0968419 Undecaprenyl-diphospho-N-acetylmuramoyl-(N-acetylglucosamine)-L-ala-D-glu-meso-2,6-diaminopimeloyl-D-ala-D-ala + 0.139553 UTP + 0.409798 L-Valine + 0.000330231 Zinc => 52.2462 ADP + 52.2462 H+ + 52.242 Phosphate + 0.749462 Diphosphate